Biosynthesis of vancomycin group antibiotics - Kutzneria sp. CA-103260
KEGG pathway kut01055
Organism: Kutzneria sp. CA-103260 (Prokaryotes > Bacteria > Actinomycetota > Kutzneria)
The steps and any description are KEGG's general ones. This genome's genes are matched to them by orthology.
Class: Metabolism > Metabolism of terpenoids and polyketides

## Reactions
* dTDP-glucose => dTDP-4-oxo-6-deoxy-D-glucose. dTDP-glucose <=> dTDP-4-oxo-6-deoxy-D-glucose + H2O (R06513, EC 4.2.1.46). Catalysed by dTDP-glucose 4,6-dehydratase: rfbB_3 (JJ691_101260), rfbB_2 (JJ691_87040).
* dTDP-4-oxo-6-deoxy-D-glucose => dTDP-3,4-dioxo-2,6-dideoxy-D-glucose. dTDP-4-oxo-6-deoxy-D-glucose <=> dTDP-3,4-dioxo-2,6-dideoxy-D-glucose + H2O (R05518, EC 4.2.1.159). Catalysed by dTDP-4-dehydro-6-deoxy-alpha-D-glucopyranose 2,3-dehydratase: JJ691_101510, JJ691_70330.
* dTDP-3,4-dioxo-2,6-dideoxy-D-glucose => dTDP-3-amino-2,3,6-trideoxy-4-keto-D-glucose. dTDP-3,4-dioxo-2,6-dideoxy-D-glucose + L-Glutamate <=> dTDP-3-amino-2,3,6-trideoxy-4-keto-D-glucose + 2-Oxoglutarate (R06631, EC 2.6.1.-). Catalysed by dTDP-3-amino-2,3,6-trideoxy-4-keto-D-glucose/dTDP-3-amino-3,4,6-trideoxy-alpha-D-glucose/dTDP-2,6-dideoxy-D-kanosamine transaminase: JJ691_101530, JJ691_70310.
* dTDP-3-amino-2,3,6-trideoxy-4-keto-D-glucose => dTDP-3-amino-2,3,6-trideoxy-C-methyl-D-erythro-hexopyranos-4-ulose. dTDP-3-amino-2,3,6-trideoxy-4-keto-D-glucose + S-Adenosyl-L-methionine <=> dTDP-3-amino-2,3,6-trideoxy-C-methyl-D-erythro-hexopyranos-4-ulose + S-Adenosyl-L-homocysteine (R06627). Catalysed by methylation protein EvaC: JJ691_101470.
* dTDP-3-amino-2,3,6-trideoxy-C-methyl-D-erythro-hexopyranos-4-ulose <=> dTDP-L-4-oxovancosamine (R06628, EC 5.1.3.-). Catalysed by 5-epimerase: rfbC_4 (JJ691_101270), JJ691_101500, rfbC_1 (JJ691_31620), JJ691_70300, rfbC_3 (JJ691_87810).
* Malonyl-CoA => 3,5-Dihydroxyphenylacetyl-CoA. 4 Malonyl-CoA <=> 3,5-Dihydroxyphenylacetyl-CoA + 3 CoA + 4 CO2 + H2O (R06625, EC 2.3.1.246). Catalysed by 3,5-dihydroxyphenylacetyl-CoA synthase: JJ691_30260, JJ691_70290; isomerase DpgB: dpgB_1 (JJ691_30270), dpgB_2 (JJ691_70280); dehydration protein DpgD: JJ691_30310, JJ691_70260.
* 3,5-Dihydroxyphenylacetyl-CoA => 3,5-Dihydroxyphenylglyoxylate. 3,5-Dihydroxyphenylacetyl-CoA + Oxygen <=> 3,5-Dihydroxyphenylglyoxylate + CoA (R06624, EC 1.13.11.80). Catalysed by (3,5-dihydroxyphenyl)acetyl-CoA 1,2-dioxygenase: JJ691_30280, dpgC (JJ691_70270).
* 3,5-Dihydroxyphenylglyoxylate => 3,5-Dihydroxy-phenylglycine. 3,5-Dihydroxy-phenylglycine + 2-Oxoglutarate <=> 3,5-Dihydroxyphenylglyoxylate + L-Glutamate (R06634, EC 2.6.1.103). Catalysed by (S)-3,5-dihydroxyphenylglycine transaminase: JJ691_47800, JJ691_70390.
* L-Tyrosine + 4-Hydroxyphenylglyoxylate => 3-(4-Hydroxyphenyl)pyruvate + L-4-Hydroxyphenylglycine. 4-Hydroxyphenylglyoxylate + L-Tyrosine <=> L-4-Hydroxyphenylglycine + 3-(4-Hydroxyphenyl)pyruvate (R06626, EC 2.6.1.103). Catalysed by (S)-3,5-dihydroxyphenylglycine transaminase: JJ691_47800, JJ691_70390.
* 3-(4-Hydroxyphenyl)pyruvate => (S)-4-Hydroxymandelate. 3-(4-Hydroxyphenyl)pyruvate + Oxygen <=> (S)-4-Hydroxymandelate + CO2 (R06632, EC 1.13.11.46). Catalysed by 4-hydroxymandelate synthase: JJ691_47820, JJ691_70350.
* (S)-4-Hydroxymandelate => 4-Hydroxyphenylglyoxylate. (S)-4-Hydroxymandelate + Oxygen <=> 4-Hydroxyphenylglyoxylate + Hydrogen peroxide (R06633, EC 1.1.3.46). Catalysed by 4-hydroxymandelate oxidase: JJ691_47810, JJ691_70340.

## Other genes on the map
* JJ691_70560: non-ribosomal peptide synthetase [K16428]
* JJ691_70540: non-ribosomal peptide synthetase [K16429]
* JJ691_70530: non-ribosomal peptide synthetase [K16430]
* JJ691_70370: CDA peptide synthetase III [K16432]
* JJ691_70360: cytochrome P450 [K16433]
* JJ691_70380: hydrolase [K16434]
* JJ691_70460: glycosyl transferase family protein [K16440; EC 2.4.1.311]
* JJ691_01380: glycosyl transferase family protein [K16444; EC 2.4.1.310]
* JJ691_13220: glycosyl transferase family protein [K16444; EC 2.4.1.310]
* JJ691_53170: glycosyl transferase family protein [K16444; EC 2.4.1.310]
* JJ691_60960: glycosyl transferase family protein [K16444; EC 2.4.1.310]
* JJ691_70450: glycosyl transferase family protein [K16444; EC 2.4.1.310]
* JJ691_70490: cytochrome P450 [K16446]
* JJ691_70470: cytochrome P450 [K16447]
